Glycolysis / Gluconeogenesis - Vibrio aestuarianus 08_114_4T3
KEGG pathway vaes00010
Organism: Vibrio aestuarianus 08_114_4T3 (Prokaryotes > Bacteria > other Gammaproteobacteria > Vibrionales)
Projected from a reference pathway through KEGG orthologs, so not all of it need apply to this organism.
Only part of this genome's gene assignments is listed here.
Class: Metabolism > Carbohydrate metabolism

[Reactions]
D-Fructose 6-phosphate => D-Fructose 1,6-bisphosphate. ATP + D-Fructose 6-phosphate <=> ADP + D-Fructose 1,6-bisphosphate (R00756, EC 2.7.1.11). Catalysed by 6-phosphofructokinase 1: pfkA (MCL31_08250).
Glycerone phosphate <=> D-Glyceraldehyde 3-phosphate. D-Glyceraldehyde 3-phosphate <=> Glycerone phosphate (R01015, EC 5.3.1.1). Catalysed by triosephosphate isomerase (TIM): tpiA (MCL31_08340).
Phosphoenolpyruvate => Pyruvate. ATP + Pyruvate <=> ADP + Phosphoenolpyruvate (R00200, EC 2.7.1.40). Catalysed by pyruvate kinase: pykF (MCL31_04915), pyk (MCL31_11995).
Pyruvate + Thiamin diphosphate => 2-(alpha-Hydroxyethyl)thiamine diphosphate. Pyruvate + Thiamin diphosphate <=> 2-(alpha-Hydroxyethyl)thiamine diphosphate + CO2 (R00014, EC 1.2.4.1). Catalysed by pyruvate dehydrogenase E1 component: aceE (MCL31_04290).
2-(alpha-Hydroxyethyl)thiamine diphosphate + Enzyme N6-(lipoyl)lysine <=> [Dihydrolipoyllysine-residue acetyltransferase] S-acetyldihydrolipoyllysine + Thiamin diphosphate (R03270, EC 1.2.4.1). Catalysed by pyruvate dehydrogenase E1 component: aceE.
[Dihydrolipoyllysine-residue acetyltransferase] S-acetyldihydrolipoyllysine <=> Acetyl-CoA + Enzyme N6-(dihydrolipoyl)lysine. Acetyl-CoA + Enzyme N6-(dihydrolipoyl)lysine <=> CoA + [Dihydrolipoyllysine-residue acetyltransferase] S-acetyldihydrolipoyllysine (R02569, EC 2.3.1.12). Catalysed by pyruvate dehydrogenase E2 component (dihydrolipoyllysine-residue acetyltransferase): aceF (MCL31_04285).
Acetate => Acetyl-CoA. ATP + Acetate + CoA <=> AMP + Diphosphate + Acetyl-CoA (R00235, EC 6.2.1.1). Catalysed by acetyl-CoA synthetase: acs (MCL31_08110).
Ethanol <=> Acetaldehyde. Ethanol + NAD+ <=> Acetaldehyde + NADH + H+ (R00754, EC 1.1.1.1). Catalysed by acetaldehyde dehydrogenase / alcohol dehydrogenase: adhE (MCL31_11845).
D-Glucose 1-phosphate <=> alpha-D-Glucose 6-phosphate (R00959, EC 5.4.2.2). Catalysed by phosphoglucomutase: pgm (MCL31_11500).
D-Glucose => alpha-D-Glucose 6-phosphate. Protein N(pi)-phospho-L-histidine + D-Glucose <=> Protein histidine + alpha-D-Glucose 6-phosphate (R02738, EC 2.7.1.199). Catalysed by sugar PTS system EIIA component: crr (MCL31_02700); glucose PTS system EIICB or EIICBA component: ptsG (MCL31_11970).
Salicin => Salicin 6-phosphate. Protein N(pi)-phospho-L-histidine + Salicin <=> Protein histidine + Salicin 6-phosphate (R04394, EC 2.7.1.-). Catalysed by sugar PTS system EIIA component: crr.
Arbutin => Arbutin 6-phosphate. Protein N(pi)-phospho-L-histidine + Arbutin <=> Protein histidine + Arbutin 6-phosphate (R05132, EC 2.7.1.-). Catalysed by sugar PTS system EIIA component: crr.
